# Lipid metabolism > fatty acid biosynthesis > acetyl-CoA generation > plastidial pyruvate dehydrogenase complex > dihydrolipoamide dehydrogenase component E3

Organism: Triticum dicoccoides
Source: MapMan bin assignment (PLAZA 5.0)

Genes assigned to this bin (2):
- TRIDC1BG018510
- TRIDC1AG016330

Identifier: 5.1.2.2.3
Parent bin: Lipid metabolism > fatty acid biosynthesis > acetyl-CoA generation > plastidial pyruvate dehydrogenase complex
